Pathway: Styrene degradation - Brevundimonas pondensis
KEGG pathway bpon00643
Organism: Brevundimonas pondensis (Prokaryotes > Bacteria > Alphaproteobacteria > Brevundimonas)
Derived from the reference map by orthology, which does not show that the pathway is active here.
Class: Metabolism > Xenobiotics biodegradation and metabolism

Reactions
- Homogentisate => 4-Maleylacetoacetate. Homogentisate + Oxygen <=> 4-Maleylacetoacetate (R02519, EC 1.13.11.5). Catalysed by homogentisate 1,2-dioxygenase: IFE19_02080.
- 4-Maleylacetoacetate <=> 4-Fumarylacetoacetate (R03181, EC 5.2.1.2). Catalysed by maleylacetoacetate isomerase: maiA (IFE19_06505), maiA (IFE19_17100).
- 4-Fumarylacetoacetate => Fumarate + Acetoacetate. Acetoacetate + Fumarate <=> 4-Fumarylacetoacetate + H2O (R01364, EC 3.7.1.2). Catalysed by fumarylacetoacetate (FAA) hydrolase: IFE19_01580.
- Acrylamide => Acrylic acid. Acrylic acid + Ammonia <=> Acrylamide + H2O (R05551, EC 3.5.1.4). Catalysed by amidase: IFE19_04660.
- 2-Phenylacetamide => Phenylacetic acid. 2-Phenylacetamide + H2O <=> Phenylacetic acid + Ammonia (R02540, EC 3.5.1.4). Catalysed by amidase: IFE19_04660.
